Purine metabolism in Gardnerella greenwoodii 00703Dmash
Subsystem of 698960.3 (emmamglass/Gardnerella_Pangenome), a genome-scale metabolic model of Gardnerella greenwoodii 00703Dmash. It holds 67 reactions and 69 genes.
The model file names no subsystems; reactions are grouped by the subsystem or pathway that their identifiers have in BiGG, VMH, KEGG or MetaCyc, so a group may be only a fragment of its pathway.
The model names genes by KEGG entries, such as rhl:LPU83_pLPU83d0820. These are probably homologs, not this organism's own genes.

1. Adenylate Cyclase, Nucleus (rxn35429_c), EC 4.6.1.1
   ATP => PPi + H+ + cAMP  (cytosol)
   Genes: rhl:LPU83_pLPU83d0820 or same:SAMCFNEI73_pA0217 or ter:Tery_3412 or lfs:HFV01_24045 or aba:Acid345_2395 or arp:NIES39_A07050

2. Guanylate Cyclase, Nucleus (rxn35443_c), EC 4.6.1.1, 4.6.1.2
   GTP => cGMP + PPi + H+  (cytosol)
   Genes: rhl:LPU83_pLPU83d0820 or same:SAMCFNEI73_pA0217 or ter:Tery_3412 or lfs:HFV01_24045 or aba:Acid345_2395 or arp:NIES39_A07050

3. Sulfate Adenylyltransferase (rxn33490_c), EC 2.7.7.4
   APS + PPi => Sulfate + ATP  (cytosol)
   Genes: rpe:RPE_1761 or rpd:RPD_1153 or gak:X907_0578 or abq:ABAZ39_06030

4. Adenylylsulfate Kinase (rxn27688_c), EC 2.7.1.25
   ATP + APS <=> 3-phosphoadenylylsulfate + ADP + H+  (cytosol)
   Genes: rpe:RPE_1761 or rpd:RPD_1153 or gak:X907_0578 or abq:ABAZ39_06030

5. 2'-Deoxyinosine-5'-triphosphate pyrophosphohydrolase (rxn02518_c), EC 3.6.1.-, 3.6.1.19
   dITP + H2O => dIMP + PPi + 2 H+  (cytosol)
   Genes: cst:CLOST_0588 or gva:HMPREF0424_0340

6. GTP diphosphohydrolase (diphosphate-forming) (rxn33568_c), EC 3.6.1.19, 3.6.1.8
   H2O + GTP => GMP + PPi + 2 H+  (cytosol)
   Genes: cst:CLOST_0588 or gva:HMPREF0424_0340

7. 5'-AMP nucleotidase (rxn30908_c), EC 3.1.3.5
   H2O + GMP <=> Phosphate + Guanosine  (cytosol)
   Genes: bana:BARAN1_0251

8. Guanosine ribohydrolase (rxn15229_c), EC 3.2.2.1
   Guanosine + H2O <=> Guanine + beta-D-Ribofuranose  (cytosol)
   Genes: gva:HMPREF0424_0577 or gvg:HMPREF0421_21146

9. Diphosphate 5-Phospho-Alpha-D-Ribosyltransferase (rxn32386_c), EC 2.4.2.22, 2.4.2.7, 2.4.2.8
   PRPP + Guanine => PPi + H+ + GMP  (cytosol)
   Genes: gva:HMPREF0424_1133 or gva:HMPREF0424_0364 or syf:Synpcc7942_2454 or gva:HMPREF0424_0834

10. Guanylate Kinase (rxn32176_c), EC 2.7.4.8
   ATP + H+ + GMP <=> ADP + GDP  (cytosol)
   Genes: gva:HMPREF0424_0915

11. Inosinase (rxn37600_c), EC 3.2.2.1, 3.2.2.2
   Inosine + H2O <=> HYXN + beta-D-Ribofuranose  (cytosol)
   Genes: gva:HMPREF0424_0577 or gvg:HMPREF0421_21146

12. Hypoxanthine Phosphoribosyltransferase (rxn32969_c), EC 2.4.2.8
   PRPP + HYXN => PPi + H+ + IMP  (cytosol)
   Genes: gva:HMPREF0424_1133

13. 5'-AMP nucleotidase (rxn30907_c), EC 3.1.3.5, 3.1.3.99
   H2O + IMP <=> Phosphate + Inosine  (cytosol)
   Genes: bana:BARAN1_0251

14. ADENYLOSUCCINATE-SYNTHASE-RXN (rxn27686_c), EC 6.3.4.4
   GTP + L-Aspartate + IMP => Adenylosuccinate + Phosphate + GDP + 2 H+  (cytosol)
   Genes: gva:HMPREF0424_0115

15. 6-N-(1,2-dicarboxyethyl)AMP AMP-lyase (rxn27708_c), EC 4.3.2.2
   Adenylosuccinate <=> AMP + Fumarate  (cytosol)
   Genes: gva:HMPREF0424_0707

16. 6-N-(1,2-Dicarboxyethyl)Amp Amp-Lyase (rxn35698_c), EC 4.3.2.2
   SAICAR <=> Fumarate + AICAR  (cytosol)
   Genes: gva:HMPREF0424_0707

17. 10-Formyltetrahydrofolate:5'-phosphoribosyl-5-amino-4- (rxn27692_c), EC 2.1.2.3
   10-Formyltetrahydrofolate + AICAR <=> FAICAR + Tetrahydrofolate  (cytosol)
   Genes: gva:HMPREF0424_0832

18. Phosphoribosylglycinamide Formyltransferase (rxn32750_c), EC 2.1.2.2
   10-Formyltetrahydrofolate + GAR <=> H+ + Tetrahydrofolate + N-Formyl-GAR  (cytosol)
   Genes: gva:HMPREF0424_1029

19. Phosphoribosylformylglycinamidine Synthase (rxn32174_c), EC 6.3.5.3
   H2O + ATP + L-Glutamine + N-Formyl-GAR => ADP + Phosphate + L-Glutamate + H+ + 5'-Phosphoribosylformylglycinamidine  (cytosol)
   Genes: gva:HMPREF0424_1031

20. Phosphoribosylformylglycinamidine Cyclo-Ligase (rxn32851_c), EC 6.3.3.1
   5'-Phosphoribosylformylglycinamidine + ATP <=> AIR + ADP + Phosphate + H+  (cytosol)
   Genes: clt:CM240_2724 or gva:HMPREF0424_1033 or erm:EYR00_11420 or ruk:A4V00_16220

21. 5-Amino-1-(5-Phospho-D-Ribosyl)Imidazole:Carbon-Dioxide Ligase (Adp-Forming) (rxn05114_c), EC 6.3.4.18
   ATP + H2CO3 + AIR => 5-phosphoribosyl-5-carboxyaminoimidazole + ADP + Phosphate + 2 H+  (cytosol)
   Genes: gva:HMPREF0424_1039

22. IMP 1,2-hydrolase (decyclizing) (rxn30710_c), EC 2.1.2.3, 3.5.4.10
   FAICAR => H2O + IMP  (cytosol)
   Genes: gva:HMPREF0424_0832

23. IMP dehydrogenase (rxn27944_c), EC 1.1.1.205
   H2O + NAD + IMP <=> NADH + H+ + XMP  (cytosol)
   Genes: gva:HMPREF0424_0814 or gva:HMPREF0424_1082

24. Xanthosine 5'-Phosphate Phosphohydrolase (rxn33762_c), EC 3.1.3.5
   H2O + XMP => Phosphate + Xanthosine  (cytosol)
   Genes: bana:BARAN1_0251

25. RXN0-363 (rxn32246_c), EC 3.2.2.1, 3.2.2.8
   Xanthosine + H2O <=> XAN + D-Ribose  (cytosol)
   Genes: gva:HMPREF0424_0577 or gvg:HMPREF0421_21146

26. Xmp:Pyrophosphate Phosphoribosyltransferase (rxn33365_c), EC 2.4.2.22, 2.4.2.8
   PRPP + XAN => PPi + H+ + XMP  (cytosol)
   Genes: gva:HMPREF0424_1133 or gva:HMPREF0424_0364

27. Gmp Synthetase (rxn27919_c), EC 6.3.4.1, 6.3.5.2
   ATP + NH3 + XMP => PPi + AMP + 3 H+ + GMP  (cytosol)
   Genes: gva:HMPREF0424_0626

28. GMP synthase (rxn38134_c), EC 6.3.5.2
   H2O + ATP + L-Glutamine + XMP => PPi + AMP + L-Glutamate + 3 H+ + GMP  (cytosol)
   Genes: gva:HMPREF0424_0626

29. N-Ribosyladenine Ribohydrolase (rxn37586_c), EC 3.2.2.1, 3.2.2.7
   Adenosine + H2O <=> Adenine + beta-D-Ribofuranose  (cytosol)
   Genes: gva:HMPREF0424_0577 or gvg:HMPREF0421_21146

30. ADENPRIBOSYLTRAN-RXN (rxn38024_c), EC 2.4.2.7, 2.4.2.8
   PRPP + Adenine => PPi + AMP + H+  (cytosol)
   Genes: gva:HMPREF0424_1133 or syf:Synpcc7942_2454 or gva:HMPREF0424_0834

31. Amp Phosphoribohydrolase (rxn15018_c), EC 3.2.2.4
   H2O + AMP <=> alpha-D-Ribose 5-phosphate + Adenine  (cytosol)
   Genes: prag:EKN56_03970

32. Inosine 5'-triphosphate pyrophosphohydrolase (rxn32148_c), EC 3.6.1.-, 3.6.1.19, 3.6.1.8
   ITP + H2O => IMP + PPi + 2 H+  (cytosol)
   Genes: cst:CLOST_0588 or gva:HMPREF0424_0340

33. Gtp Diphosphokinase (rxn33193_c), EC 2.7.6.5
   ATP + GTP <=> Guanosine 5'-triphosphate,3'-diphosphate + AMP + 2 H+  (cytosol)
   Genes: gva:HMPREF0424_1091 or gva:HMPREF0424_0704

34. Guanosine-5'-Triphosphate,3'-Diphosphate Pyrophosphatase (rxn33412_c), EC 3.6.1.11, 3.6.1.40
   H2O + Guanosine 5'-triphosphate,3'-diphosphate => Phosphate + H+ + Guanosine 3',5'-bis(diphosphate)  (cytosol)
   Genes: gva:HMPREF0424_0667

35. Guanosine-3',5'-bis(diphosphate) 3'-pyrophosphohydrolase (rxn33062_c), EC 3.1.7.2
   Guanosine 3',5'-bis(diphosphate) + H2O => PPi + GDP  (cytosol)
   Genes: gva:HMPREF0424_0704

36. 5'-Nucleotidase (rxn31973_c), EC 3.1.3.5
   H2O + AMP => Phosphate + Adenosine  (cytosol)
   Genes: bana:BARAN1_0251

37. Polyribonucleotide:Phosphate Guanylyltransferase (rxn05844_c), EC 2.7.7.8
   Phosphate => GDP  (cytosol)
   Genes: gva:HMPREF0424_0213

38. Polyribonucleotide:Phosphate Adenylyltransferase (rxn05842_c), EC 2.7.7.8
   Phosphate => ADP  (cytosol)
   Genes: gva:HMPREF0424_0213

39. Deoxyadenosine 5'-Triphosphate:Dna Deoxynucleotidyltransferase (Dna-Directed) (rxn05816_c), EC 2.7.7.7
   PPi => dATP  (cytosol)
   Genes: sti:Sthe_0940 or hho:HydHO_0530 or gva:HMPREF0424_0126 or sphd:HY78_02190 or stek:AXG53_12625 or gva:HMPREF0424_1114 or gva:HMPREF0424_1271 or gva:HMPREF0424_0617 or gva:HMPREF0424_0044 or gva:HMPREF0424_0941 or gva:HMPREF0424_0468

40. dATP:pyruvate 2-O-phosphotransferase (rxn35439_c), EC 2.7.1.40
   Phosphoenolpyruvate + H+ + dADP <=> Pyruvate + dATP  (cytosol)
   Genes: gva:HMPREF0424_0607

41. GTP:pyruvate 2-O-phosphotransferase (rxn35442_c), EC 2.7.1.40
   GDP + Phosphoenolpyruvate + H+ <=> Pyruvate + GTP  (cytosol)
   Genes: gva:HMPREF0424_0607

42. dATP:pyruvate O2-phosphotransferase (rxn35430_c), EC 2.7.1.40
   Phosphoenolpyruvate + H+ + dGDP <=> Pyruvate + dGTP  (cytosol)
   Genes: gva:HMPREF0424_0607

43. 2'-Deoxyguanosine 5'-triphosphate diphosphohydrolase (rxn32974_c), EC 3.6.1.-, 3.6.1.19
   dGTP + H2O => dGMP + PPi + 2 H+  (cytosol)
   Genes: cst:CLOST_0588 or gva:HMPREF0424_0340

44. 2'-Deoxyguanosine 5'-monophosphate phosphohydrolase (rxn32378_c), EC 3.1.3.5
   H2O + dGMP => Deoxyguanosine + Phosphate  (cytosol)
   Genes: bana:BARAN1_0251

45. dGTP triphosphohydrolase (rxn01352_c), EC 3.1.5.1
   H2O + dGTP <=> Triphosphate + Deoxyguanosine + H+  (cytosol)
   Genes: gva:HMPREF0424_1051

46. Dgmp Phosphotransferase (rxn32939_c), EC 2.7.4.12, 2.7.4.8
   ATP + H+ + dGMP <=> ADP + dGDP  (cytosol)
   Genes: gva:HMPREF0424_0915

47. 2'-Deoxyguanosine 5'-diphosphate:oxidized-thioredoxin (rxn30429_c), EC 1.17.4.1
   GDP + trdrd <=> dGDP + H2O + trdox  (cytosol)
   Genes: kcr:Kcr_0134 or gvg:HMPREF0421_21332 or gva:HMPREF0424_0176

48. 2'-Deoxyadenosine 5'-diphosphate:oxidized-thioredoxin (rxn30428_c), EC 1.17.4.1
   ADP + trdrd <=> H2O + dADP + trdox  (cytosol)
   Genes: kcr:Kcr_0134 or gvg:HMPREF0421_21332 or gva:HMPREF0424_0176

49. Atp:Damp Phosphotransferase (rxn32473_c), EC 2.7.4.11, 2.7.4.3
   ATP + H+ + dAMP <=> dADP + ADP  (cytosol)
   Genes: gva:HMPREF0424_0272

50. Deoxyguanosine 5'-Triphosphate:Dna Deoxynucleotidyltransferase (Dna-Directed) (rxn05817_c), EC 2.7.7.7
   PPi => dGTP  (cytosol)
   Genes: sti:Sthe_0940 or hho:HydHO_0530 or gva:HMPREF0424_0126 or sphd:HY78_02190 or stek:AXG53_12625 or gva:HMPREF0424_1114 or gva:HMPREF0424_1271 or gva:HMPREF0424_0617 or gva:HMPREF0424_0044 or gva:HMPREF0424_0941 or gva:HMPREF0424_0468

51. Glutamine Ribosylpyrophosphate 5-Phosphate Amidotransferase (rxn28100_c), EC 2.4.2.14
   H2O + L-Glutamine + PRPP => 5-Phosphoribosylamine + PPi + L-Glutamate + H+  (cytosol)
   Genes: gva:HMPREF0424_1032

52. Phosphoribosylglycinamide Synthetase (rxn27916_c), EC 6.3.4.13
   Glycine + ATP + 5-Phosphoribosylamine => GAR + ADP + Phosphate + H+  (cytosol)
   Genes: gva:HMPREF0424_1034

53. 3.6.4.9-RXN (rxn38233_c), EC 3.6.1.15, 3.6.1.3, 3.6.1.5
   H2O + ATP => ADP + Phosphate + H+  (cytosol)
   Genes: opr:Ocepr_0567 or cki:Calkr_2296 or sta:STHERM_c14920 or saf:SULAZ_1426

54. APS:ATP adenylyltransferase (rxn35431_c), EC 2.7.7.53
   ATP + APS => AppppA + Sulfate + H+  (cytosol)
   Genes: noy:EXE57_16890

55. P1,P4-Bis(5'-Adenosyl)-Tetraphosphate Adenylohydrolase (rxn00133_c), EC 3.6.1.17, 3.6.1.61
   H2O + AppppA <=> ATP + AMP + H+  (cytosol)
   Genes: pas:Pars_2202

56. ADP:ATP adenylyltransferase (rxn35428_c), EC 2.7.7.53
   ATP + ADP => Phosphate + H+ + AppppA  (cytosol)
   Genes: noy:EXE57_16890

57. Adenylokinase (rxn27685_c), EC 2.7.4.3
   ATP + AMP + H+ <=> 2 ADP  (cytosol)
   Genes: gva:HMPREF0424_0272

58. AMP polynucleotidylexotransferase (rxn38266_c), EC 2.7.7.19, 2.7.7.48, 2.7.7.6
   PPi => ATP  (cytosol)
   Genes: gva:HMPREF0424_0914 or gva:HMPREF0424_0277 or gva:HMPREF0424_1168 or gva:HMPREF0424_1169

59. Gtp:Rna Guanylyltransferase (Dna-Directed) (rxn05846_c), EC 2.7.7.48, 2.7.7.6
   PPi => GTP  (cytosol)
   Genes: gva:HMPREF0424_0914 or gva:HMPREF0424_0277 or gva:HMPREF0424_1168 or gva:HMPREF0424_1169

60. 1-(5'-Phosphoribosyl)-5-Amino-4-Imidazolecarboxamide:Pyrophosphate Phosphoribosyltransferase (rxn03039_c), EC 2.4.2.7
   5-Amino-4-imidazolecarboxyamide + PRPP => AICAR + PPi + H+  (cytosol)
   Genes: syf:Synpcc7942_2454 or gva:HMPREF0424_0834

61. 5-carboxyamino-1-(5-phospho-D-ribosyl)imidazole carboxymutase (rxn05115_c), EC 5.4.99.18
   5'-Phosphoribosyl-4-carboxy-5-aminoimidazole => H+ + 5-phosphoribosyl-5-carboxyaminoimidazole  (cytosol)
   Genes: gva:HMPREF0424_1038

62. Phosphoribosylaminoimidazole-Succinocarboxamide Synthetase (rxn37546_c), EC 6.3.2.6
   ATP + L-Aspartate + 5'-Phosphoribosyl-4-carboxy-5-aminoimidazole => ADP + Phosphate + 2 H+ + SAICAR  (cytosol)
   Genes: gva:HMPREF0424_1030

63. P1,P4-Bis(5'-nucleosyl)-tetraphosphate nucleotidohydrolase (rxn02020_c), EC 3.6.1.17
   XppppX + H2O => H+ + XMP + XTP  (cytosol)
   Genes: pas:Pars_2202

64. XTP pyrophosphohydrolase (rxn01962_c), EC 3.6.1.-, 3.6.1.19, 3.6.1.66
   XTP + H2O => XMP + PPi + 2 H+  (cytosol)
   Genes: cst:CLOST_0588 or gva:HMPREF0424_0340

65. Bis(5'-Nucleosyl)-Tetraphosphatase (Asymmetrical) (rxn32324_c), EC 3.6.1.17
   GppppG + H2O => GTP + H+ + GMP  (cytosol)
   Genes: pas:Pars_2202

66. 2'-Deoxyadenosine 5'-monophosphate phosphohydrolase (rxn33474_c), EC 3.1.3.5
   dAMP + H2O => Deoxyadenosine + Phosphate  (cytosol)
   Genes: bana:BARAN1_0251

67. ATP:deoxyadenosine 5'-phosphotransferase (rxn01508_c), EC 2.7.1.76
   ATP + Deoxyadenosine <=> ADP + H+ + dAMP  (cytosol)